Path2Models BMID000000141739: Butanoate metabolism
Organism: Coprinopsis cinerea (strain Okayama-7 / 130 / ATCC MYA-4618 / FGSC 9003)
18 reactions and 23 genes.
The model assigns no subsystems; reactions are grouped by the KEGG pathway of their KEGG reaction, so a group may be only a fragment of its pathway. Arrows are two-way because the pipeline did not curate directions.

1. (S)-3-Hydroxybutanoyl-CoA hydro-lyase, EC 4.2.1.-, 4.2.1.116, 4.2.1.17, 4.2.1.55
   H2O + crotonoyl-CoA(4-) <-> (S)-3-hydroxybutanoyl-CoA(4-)  (intracellular)
   Genes: CC1G_02051

2. (S)-3-Hydroxybutanoyl-CoA:NADP+ oxidoreductase, EC 1.1.1.157, 1.1.1.35
   H(+) + acetoacetyl-CoA(4-) + NADPH <-> (S)-3-hydroxybutanoyl-CoA(4-) + NADP(+)  (intracellular)
   Genes: CC1G_04473

3. (S)-3-Hydroxybutanoyl-CoA:NAD+ oxidoreductase, EC 1.1.1.157, 1.1.1.211, 1.1.1.35
   H(+) + NADH(2-) + acetoacetyl-CoA(4-) <-> (S)-3-hydroxybutanoyl-CoA(4-) + NAD(+)  (intracellular)
   Genes: CC1G_04473

4. Succinate-semialdehyde:NAD+ oxidoreductase, EC 1.2.1.16, 1.2.1.24
   2 H(+) + NADH(2-) + succinate(2-) <-> 4-oxobutanoate + H2O + NAD(+)  (intracellular)
   Genes: CC1G_01449

5. Butanoyl-CoA:(acceptor) 2,3-oxidoreductase, EC 1.3.1.44, 1.3.8.1, 1.3.99.2
   H(+) + NADH(2-) + crotonoyl-CoA(4-) <-> butanoyl-CoA + NAD(+)  (intracellular)
   Genes: CC1G_00086 or CC1G_15249

6. Butanoyl-CoA:oxygen 2-oxidoreductase, EC 1.3.3.6, 1.3.8.1, 1.3.8.7, 1.3.99.-, 1.3.99.2, 1.3.99.3
   H(+) + crotonoyl-CoA(4-) + FADH2 <-> H(+) + butanoyl-CoA + FAD  (intracellular)
   Genes: CC1G_00086 or CC1G_15249

7. Succinate-semialdehyde:NADP+ oxidoreductase, EC 1.2.1.16, 1.2.1.79
   2 H(+) + succinate(2-) + NADPH <-> 4-oxobutanoate + H2O + NADP(+)  (intracellular)
   Genes: CC1G_01449

8. 4-aminobutanoate:2-oxoglutarate aminotransferase, EC 2.6.1.19
   4-oxobutanoate + L-glutamate <-> 4-aminobutanoate + 2-oxoglutarate  (intracellular)
   Genes: CC1G_08078

9. L-glutamate 1-carboxy-lyase (4-aminobutanoate-forming), EC 4.1.1.15, 4.1.1.19
   H(+) + L-glutamate <-> CO(2) + 4-aminobutanoate  (intracellular)
   Genes: CC1G_03790 or CC1G_05236

10. 4-aminobutyrate transaminase (pyruvate dependent), EC 2.6.1.-, 2.6.1.96
   4-oxobutanoate + L-alanine zwitterion <-> 4-aminobutanoate + pyruvate  (intracellular)
   Genes: CC1G_08078

11. pyruvate:pyruvate acetaldehydetransferase (decarboxylating), EC 2.2.1.6, 4.1.3.18
   H(+) + 2 pyruvate <-> CO(2) + 2-acetyllactate  (intracellular)
   Genes: CC1G_07393 or CC1G_10573

12. pyruvate:ferredoxin 2-oxidoreductase (CoA-acetylating), EC 1.2.7.-, 1.2.7.1
   H(+) + CO(2) + reduced ferredoxin + acetyl-CoA(4-) <-> CoA + oxidized ferredoxin + pyruvate  (intracellular)
   Genes: CC1G_00368 or CC1G_06806 or CC1G_07310 or CC1G_09082

13. Acetyl-CoA:formate C-acetyltransferase, EC 1.97.1.4, 2.3.1.54
   CoA + pyruvate <-> acetyl-CoA(4-) + formate  (intracellular)
   Genes: CC1G_00368 or CC1G_06806 or CC1G_07310 or CC1G_09082

14. acetyl-CoA:acetoacetyl-CoA C-acetyltransferase (thioester-hydrolysing, carboxymethyl-forming), EC 2.3.3.10, 4.1.3.5
   H(+) + CoA + (3S)-3-hydroxy-3-methylglutaryl-CoA(5-) <-> acetoacetyl-CoA(4-) + H2O + acetyl-CoA(4-)  (intracellular)
   Genes: CC1G_00827

15. succinyl-CoA:acetoacetate CoA-transferase, EC 2.8.3.5
   acetoacetate + succinyl-CoA(5-) <-> acetoacetyl-CoA(4-) + succinate(2-)  (intracellular)
   Genes: CC1G_03871

16. Acetoacetate:CoA ligase (AMP-forming), EC 6.2.1.16
   diphosphate(3-) + acetoacetyl-CoA(4-) + AMP <-> CoA + acetoacetate + ATP  (intracellular)
   Genes: CC1G_00323 or CC1G_04522

17. (S)-3-hydroxy-3-methylglutaryl-CoA acetoacetate-lyase (acetyl-CoA-forming), EC 4.1.3.4
   acetoacetate + acetyl-CoA(4-) <-> (3S)-3-hydroxy-3-methylglutaryl-CoA(5-)  (intracellular)
   Genes: CC1G_15525

18. Succinate:ubiquinone oxidoreductase, EC 1.3.5.1
   succinate(2-) + Ubiquinone <-> Ubiquinol + fumarate(2-)  (intracellular)
   Genes: CC1G_02650 or CC1G_06084 or CC1G_06197 or CC1G_09250